One subsystem of AGORA2 Intestinimonas butyriciproducens SRB 521 5 I, a genome-scale metabolic model of Intestinimonas butyriciproducens SRB 521 5 I, version 2.01: 10 reactions and 9 genes.
Reactions are grouped by the subsystem they have in other AGORA2 strains.

- ATP + NAD+ => ADP + H+ + NADP+ in the cytoplasm. NAD Kinase (EC 2.7.1.23), encoded by Intestinimonas_butyriciproducens_SRB_521_5_I__.RAST.CDS.1707.
- dTTP + NAD+ => dTDP + H+ + NADP+ in the cytoplasm. NAD kinase (dTTP) (EC 2.7.1.23), encoded by Intestinimonas_butyriciproducens_SRB_521_5_I__.RAST.CDS.1707.
- phosphate + N-Ribosylnicotinamide <=> H+ + Nicotinamide + alpha-D-Ribose 1-phosphate in the cytoplasm. Purine-Nucleoside Phosphorylase (EC 2.4.2.-, 2.4.2.1), encoded by Intestinimonas_butyriciproducens_SRB_521_5_I__.RAST.CDS.301.
- H+ + Nicotinate + alpha-D-Ribose 1-phosphate <=> Nicotinate D-ribonucleoside + phosphate in the cytoplasm. nucleotide phosphatase (EC 2.4.2.1), encoded by Intestinimonas_butyriciproducens_SRB_521_5_I__.RAST.CDS.301.
- ATP + Deamino-NAD+ + Ammonium => AMP + H+ + NAD+ + Diphosphate in the cytoplasm. NAD synthase (nh3) (EC 6.3.1.5, 6.3.5.1), encoded by Intestinimonas_butyriciproducens_SRB_521_5_I__.RAST.CDS.2795.
- ATP + Deamino-NAD+ + L-glutamine + H2O => AMP + L-glutamate + H+ + NAD+ + Diphosphate in the cytoplasm. NAD Synthase (Glutamine-Hydrolysing) (EC 6.3.5.1), encoded by Intestinimonas_butyriciproducens_SRB_521_5_I__.RAST.CDS.2795.
- H+ + Nicotinate + 5-Phospho-alpha-D-ribose 1-diphosphate => Nicotinate D-ribonucleotide + Diphosphate in the cytoplasm. NAPRTase (EC 2.4.2.11), encoded by Intestinimonas_butyriciproducens_SRB_521_5_I__.RAST.CDS.844.
- ATP + H+ + Nicotinate D-ribonucleotide => Deamino-NAD+ + Diphosphate in the cytoplasm. Nicotinate-Nucleotide Adenylyltransferase (EC 2.7.7.1, 2.7.7.18), encoded by Intestinimonas_butyriciproducens_SRB_521_5_I__.RAST.CDS.1118.
- 5,6-Dimethylbenzimidazole + Nicotinate D-ribonucleotide => N1-(5-Phospho-alpha-D-ribosyl)-5,6-dimethylbenzimidazole + H+ + Nicotinate in the cytoplasm. Nicotinate-nucleotide dimethylbenzimidazole phosphoribosyltransferase (EC 2.4.2.21), encoded by Intestinimonas_butyriciproducens_SRB_521_5_I__.RAST.CDS.1898.
- H2O + Nicotinate D-ribonucleotide => Nicotinate D-ribonucleoside + phosphate in the cytoplasm. Nicotinate D-Ribonucleotide Phosphohydrolase (EC 3.1.3.-, 3.1.3.5), encoded by Intestinimonas_butyriciproducens_SRB_521_5_I__.RAST.CDS.2936 or Intestinimonas_butyriciproducens_SRB_521_5_I__.RAST.CDS.2937 or Intestinimonas_butyriciproducens_SRB_521_5_I__.RAST.CDS.1991.

Subsystem: NAD metabolism